L-threonine degradation via oxydo-reductase pathway in Kitasatospora cineracea

Class: Amino-acid degradation. Proteins placed by automatic annotation (unreviewed entries).

Sub-pathway: glycine from L-threonine
Step 1 of 2: L-threonine 3-dehydrogenase (EC 1.1.1.103). Genes: tdh (EDD38_7733, A0A3N4RDJ7)
  L-threonine + NAD(+) = (2S)-2-amino-3-oxobutanoate + NADH + H(+) [RHEA:13161]
Step 2 of 2: glycine C-acetyltransferase (EC 2.3.1.29). Genes: kbl (EDD38_7734, A0A3N4QZH6)
  glycine + acetyl-CoA = (2S)-2-amino-3-oxobutanoate + CoA [RHEA:20736]
